# Vesicle trafficking > post-Golgi trafficking > clathrin coated vesicle (CCV) machinery > AP-5 cargo adaptor complex > large subunit zeta (AP5Z)

Organism: Musa acuminata
Source: MapMan bin assignment (PLAZA 5.0)

Genes assigned to this bin (1):
- Ma03_g24380

Identifier: 22.3.1.6.1
Parent bin: Vesicle trafficking > post-Golgi trafficking > clathrin coated vesicle (CCV) machinery > AP-5 cargo adaptor complex
